# Phytohormone action > gibberellin > perception and signal transduction > substrate adaptor of SCF ubiquitin ligase (SLY)

Organism: Ceratophyllum demersum
Source: MapMan bin assignment (PLAZA 5.0)

Genes assigned to this bin (3):
- CDE07G1639
- CDE04G3464
- CDE05G0636

Identifier: 11.6.2.3
Parent bin: Phytohormone action > gibberellin > perception and signal transduction
